EMBL GEMs Thermanaerovibrio velox DSM 12556: Butanoate metabolism
Organism: Thermanaerovibrio velox DSM 12556
5 reactions and 5 genes.
The model file names no subsystems; reactions are grouped by the subsystem or pathway that their identifiers have in BiGG, VMH, KEGG or MetaCyc, so a group may be only a fragment of its pathway.

- NAD+ + R Acetoin => H+ + NADH + Diacetyl in the cytosol. Acetoin dehydrogenase (EC 1.1.1.303), encoded by WP_006583867.1.
- NADP+ + R Acetoin => H+ + NADPH + Diacetyl in the cytosol. Acetoin dehydrogenase, encoded by WP_006583867.1.
- ATP + Butyrate (n-C4:0) => ADP + Butanoyl phosphate in the cytosol. Butyrate kinase (EC 2.7.2.7), encoded by WP_006583828.1 or WP_006583829.1 or WP_006583968.1.
- Butanoyl-CoA + Phosphate <=> CoA + Butanoyl phosphate in the cytosol. Phosphate butyryltransferase (EC 2.3.1.19), encoded by WP_006583969.1.
- CO2 + H2O <=> H+ + Bicarbonate in the cytosol. HCO3 equilibration reaction (EC 4.2.1.1), spontaneous (no gene).

Genes: WP_006583867.1, WP_006583828.1, WP_006583829.1, WP_006583968.1, WP_006583969.1